Photosynthesis > photophosphorylation > photosystem II > assembly > assembly factor (LPA2)
Actinidia chinensis, MapMan bin assignment (PLAZA 5.0)

Identifier: 1.1.1.3.2
Parent bin: Photosynthesis > photophosphorylation > photosystem II > assembly

Genes assigned to this bin (1):
- Actinidia25024
